# Cytoskeleton organisation > microfilament network > actin polymerisation > SCAR/WAVE ARP2/3-activating complex > component ABIL

Organism: Phyllostachys edulis
Source: MapMan bin assignment (PLAZA 5.0)

Genes assigned to this bin (8):
- PH02Gene00785
- PH02Gene06336
- PH02Gene06338
- PH02Gene20945
- PH02Gene22438
- PH02Gene36280
- PH02Gene41492
- PH02Gene42652

Identifier: 20.2.2.2.5
Parent bin: Cytoskeleton organisation > microfilament network > actin polymerisation > SCAR/WAVE ARP2/3-activating complex
